Organism: Oryza sativa Kitaake
Source: MapMan bin assignment (PLAZA 5.0)

Genes assigned to this bin (1):
- OsKitaake08g080500

MapMan bin: Cytoskeleton organisation > microtubular network > microtubule Tubulin heterodimer formation > Augmin gamma-Tubulin Ring Complex recruiting complex > component AUG1
Identifier: 20.1.2.2.1
Parent bin: Cytoskeleton organisation > microtubular network > microtubule Tubulin heterodimer formation > Augmin gamma-Tubulin Ring Complex recruiting complex
